A KEGG organism pathway
Organism: Xanthomonas bundabergensis (Prokaryotes > Bacteria > other Gammaproteobacteria > Xanthomonas)
Projected from a reference pathway through KEGG orthologs, so not all of it need apply to this organism.
Only part of this genome's gene assignments is listed here.

Reactions
  trans-Hexadec-2-enoyl-CoA <=> (S)-3-Hydroxyhexadecanoyl-CoA. (S)-3-Hydroxyhexadecanoyl-CoA <=> trans-Hexadec-2-enoyl-CoA + H2O (R04738, EC 4.2.1.17). Catalysed by 3-hydroxyacyl-CoA dehydrogenase / enoyl-CoA hydratase / 3-hydroxybutyryl-CoA epimerase: AB3X10_15745.
  (S)-3-Hydroxyhexadecanoyl-CoA <=> 3-Oxopalmitoyl-CoA. (S)-3-Hydroxyhexadecanoyl-CoA + NAD+ <=> 3-Oxopalmitoyl-CoA + NADH + H+ (R04737, EC 1.1.1.35). Catalysed by 3-hydroxyacyl-CoA dehydrogenase / enoyl-CoA hydratase / 3-hydroxybutyryl-CoA epimerase: AB3X10_15745.
  trans-Tetradec-2-enoyl-CoA <=> (S)-3-Hydroxytetradecanoyl-CoA. (S)-3-Hydroxytetradecanoyl-CoA <=> trans-Tetradec-2-enoyl-CoA + H2O (R04740, EC 4.2.1.17). Catalysed by 3-hydroxyacyl-CoA dehydrogenase / enoyl-CoA hydratase / 3-hydroxybutyryl-CoA epimerase: AB3X10_15745.
  (S)-3-Hydroxytetradecanoyl-CoA <=> 3-Oxotetradecanoyl-CoA. (S)-3-Hydroxytetradecanoyl-CoA + NAD+ <=> 3-Oxotetradecanoyl-CoA + NADH (R04739, EC 1.1.1.35). Catalysed by 3-hydroxyacyl-CoA dehydrogenase / enoyl-CoA hydratase / 3-hydroxybutyryl-CoA epimerase: AB3X10_15745.
  2-trans-Dodecenoyl-CoA <=> (S)-3-Hydroxydodecanoyl-CoA. (S)-3-Hydroxydodecanoyl-CoA <=> 2-trans-Dodecenoyl-CoA + H2O (R04170, EC 4.2.1.17). Catalysed by 3-hydroxyacyl-CoA dehydrogenase / enoyl-CoA hydratase / 3-hydroxybutyryl-CoA epimerase: AB3X10_15745.
  (S)-3-Hydroxydodecanoyl-CoA <=> 3-Oxododecanoyl-CoA. (S)-3-Hydroxydodecanoyl-CoA + NAD+ <=> 3-Oxododecanoyl-CoA + NADH + H+ (R04741, EC 1.1.1.35). Catalysed by 3-hydroxyacyl-CoA dehydrogenase / enoyl-CoA hydratase / 3-hydroxybutyryl-CoA epimerase: AB3X10_15745.
  trans-Dec-2-enoyl-CoA <=> (S)-Hydroxydecanoyl-CoA. (S)-Hydroxydecanoyl-CoA <=> trans-Dec-2-enoyl-CoA + H2O (R04744, EC 4.2.1.17). Catalysed by 3-hydroxyacyl-CoA dehydrogenase / enoyl-CoA hydratase / 3-hydroxybutyryl-CoA epimerase: AB3X10_15745.
  trans-Oct-2-enoyl-CoA <=> (S)-3-Hydroxyoctanoyl-CoA. (S)-3-Hydroxyoctanoyl-CoA <=> trans-Oct-2-enoyl-CoA + H2O (R04746, EC 4.2.1.17). Catalysed by 3-hydroxyacyl-CoA dehydrogenase / enoyl-CoA hydratase / 3-hydroxybutyryl-CoA epimerase: AB3X10_15745.
  (S)-3-Hydroxyoctanoyl-CoA <=> 3-Oxooctanoyl-CoA. (S)-3-Hydroxyoctanoyl-CoA + NAD+ <=> 3-Oxooctanoyl-CoA + NADH + H+ (R04745, EC 1.1.1.35). Catalysed by 3-hydroxyacyl-CoA dehydrogenase / enoyl-CoA hydratase / 3-hydroxybutyryl-CoA epimerase: AB3X10_15745.
  trans-Hex-2-enoyl-CoA <=> (S)-Hydroxyhexanoyl-CoA. (S)-Hydroxyhexanoyl-CoA <=> trans-Hex-2-enoyl-CoA + H2O (R04749, EC 4.2.1.17). Catalysed by 3-hydroxyacyl-CoA dehydrogenase / enoyl-CoA hydratase / 3-hydroxybutyryl-CoA epimerase: AB3X10_15745.
  (S)-Hydroxyhexanoyl-CoA <=> 3-Oxohexanoyl-CoA. (S)-Hydroxyhexanoyl-CoA + NAD+ <=> 3-Oxohexanoyl-CoA + NADH + H+ (R04748, EC 1.1.1.35). Catalysed by 3-hydroxyacyl-CoA dehydrogenase / enoyl-CoA hydratase / 3-hydroxybutyryl-CoA epimerase: AB3X10_15745.
  Crotonoyl-CoA <=> (S)-3-Hydroxybutanoyl-CoA. (S)-3-Hydroxybutanoyl-CoA <=> Crotonoyl-CoA + H2O (R03026, EC 4.2.1.17). Catalysed by 3-hydroxyacyl-CoA dehydrogenase / enoyl-CoA hydratase / 3-hydroxybutyryl-CoA epimerase: AB3X10_15745.
  (S)-3-Hydroxybutanoyl-CoA <=> Acetoacetyl-CoA. (S)-3-Hydroxybutanoyl-CoA + NAD+ <=> Acetoacetyl-CoA + NADH + H+ (R01975, EC 1.1.1.35). Catalysed by 3-hydroxyacyl-CoA dehydrogenase / enoyl-CoA hydratase / 3-hydroxybutyryl-CoA epimerase: AB3X10_15745.
  (S)-3-Hydroxybutanoyl-CoA <=> (R)-3-Hydroxybutanoyl-CoA (R03276, EC 5.1.2.3). Catalysed by 3-hydroxyacyl-CoA dehydrogenase / enoyl-CoA hydratase / 3-hydroxybutyryl-CoA epimerase: AB3X10_15745.
  Primary alcohol <=> Aldehyde. Primary alcohol + NAD+ <=> Aldehyde + NADH + H+ (R00623, EC 1.1.1.1). Catalysed by S-(hydroxymethyl)glutathione dehydrogenase / alcohol dehydrogenase: AB3X10_03810; alcohol dehydrogenase, propanol-preferring: adhP (AB3X10_00160).

This pathway is Fatty acid degradation - Xanthomonas bundabergensis.
KEGG pathway xbn00071
Class: Metabolism > Lipid metabolism

Modules complete in this genome
  beta-Oxidation (M00087)
